Organism: Miscanthus sinensis
Source: MapMan bin assignment (PLAZA 5.0)

Genes assigned to this bin (2):
- Misin16G050600
- Misin17G058600

MapMan bin: Chromatin organisation > nucleosome remodeling > SWI/SNF chromatin remodeling complexes > core modules > component BSH
Identifier: 12.4.1.1.5
Parent bin: Chromatin organisation > nucleosome remodeling > SWI/SNF chromatin remodeling complexes > core modules
